A KEGG organism pathway
Organism: Teleopsis dalmanni (Malaysian stalk-eyed fly) (Eukaryotes > Animals > Insects > Diptera)
Projected from a reference pathway through KEGG orthologs, so not all of it need apply to this organism.

Reactions:
Capecitabine (JAN/USP/INN) => 5'-Deoxy-5-fluorocytidine. Capecitabine + H2O <=> 5'-Deoxy-5-fluorocytidine + 1-Pentanol + CO2 (R08220, EC 3.1.1.1). Catalysed by carboxylesterase 1: 119674352, 119681434, 119684205.
5'-Deoxy-5-fluorocytidine => Doxifluridine (JP19/INN). 5'-Deoxy-5-fluorocytidine + H2O <=> 5'-Deoxy-5-fluorouridine + Ammonia (R08221, EC 3.5.4.5). Catalysed by cytidine deaminase: 119661801, 119665976, 119670072, 119688918.
Fluorouracil (JP19/USP/INN) => 5,6-Dihydro-5-fluorouracil. 5-FU + NADPH + H+ <=> 5,6-Dihydro-5-fluorouracil + NADP+ (R08226, EC 1.3.1.2). Catalysed by dihydropyrimidine dehydrogenase (NADP+): 119670250, 119670251.
5,6-Dihydro-5-fluorouracil => alpha-Fluoro-beta-ureidopropionic acid. 5,6-Dihydro-5-fluorouracil + H2O <=> alpha-Fluoro-beta-ureidopropionic acid (R08227, EC 3.5.2.2). Catalysed by dihydropyrimidinase: 119678882, 119684112.
alpha-Fluoro-beta-ureidopropionic acid => alpha-Fluoro-beta-alanine. alpha-Fluoro-beta-ureidopropionic acid + H2O <=> alpha-Fluoro-beta-alanine + CO2 + Ammonia (R08228, EC 3.5.1.6). Catalysed by beta-ureidopropionase: 119674676.
Fluorouracil (JP19/USP/INN) <=> 5-Fluorouridine. 5-FU + alpha-D-Ribose 1-phosphate <=> 5-Fluorouridine + Orthophosphate (R08229, EC 2.4.2.3). Catalysed by uridine phosphorylase: 119678756, 119678757, 119686232.
5-Fluorouridine => 5-Fluorouridine monophosphate. 5-Fluorouridine + ATP <=> 5-Fluorouridine monophosphate + ADP (R08232, EC 2.7.1.48). Catalysed by uridine kinase: 119674684, Uck (119681720), l(2)k01209 (119682291).
5-Fluorouridine monophosphate => 5-Fluorouridine diphosphate. ATP + 5-Fluorouridine monophosphate <=> ADP + 5-Fluorouridine diphosphate (R11891, EC 2.7.4.14). Catalysed by UMP-CMP kinase: Dak1 (119684110).
5-Fluorouridine diphosphate => 5-Fluorodeoxyuridine diphosphate. 5-Fluorodeoxyuridine diphosphate + Thioredoxin disulfide + H2O <=> 5-Fluorouridine diphosphate + Thioredoxin (R11893, EC 1.17.4.1). Catalysed by ribonucleoside-diphosphate reductase subunit M1: 119687779, RnrL (119690168); ribonucleoside-diphosphate reductase subunit M2: 119680289, 119680572, 119680817, 119680942.
5-Fluorodeoxyuridine diphosphate => 5-Fluorodeoxyuridine triphosphate. ATP + 5-Fluorodeoxyuridine diphosphate <=> ADP + 5-Fluorodeoxyuridine triphosphate (R11895, EC 2.7.4.6). Catalysed by nucleoside-diphosphate kinase: 119663990, nmdyn-D6 (119671438), awd (119679162), nmdyn-D7 (119680850), 119684932.
5-Fluorodeoxyuridine triphosphate => 5-Fluorodeoxyuridine monophosphate. 5-Fluorodeoxyuridine triphosphate + H2O <=> 5-Fluorodeoxyuridine monophosphate + Diphosphate (R11896, EC 3.6.1.23). Catalysed by dUTP diphosphatase: dUTPase (119689119).
5-Fluorodeoxyuridine monophosphate => 5-Fluorodeoxyuridine diphosphate. ATP + 5-Fluorodeoxyuridine monophosphate <=> ADP + 5-Fluorodeoxyuridine diphosphate (R11892, EC 2.7.4.14). Catalysed by UMP-CMP kinase: Dak1.
5-Fluorouridine diphosphate => 5-Fluorouridine triphosphate. ATP + 5-Fluorouridine diphosphate <=> ADP + 5-Fluorouridine triphosphate (R11894, EC 2.7.4.6). Catalysed by nucleoside-diphosphate kinase: 119663990, nmdyn-D6, awd, nmdyn-D7, 119684932.
Fluorouracil (JP19/USP/INN) => 5-Fluorouridine monophosphate. 5-FU + 5-Phospho-alpha-D-ribose 1-diphosphate <=> 5-Fluorouridine monophosphate + Diphosphate (R08231, EC 2.4.2.10). Catalysed by uridine monophosphate synthetase: 119665376, 119681004, 119681115, 119685602.
Mercaptopurine (INN) => 6-Thiourate. 6-Mercaptopurine + 2 H2O + 2 Oxygen <=> 6-Thiourate + 2 Hydrogen peroxide (R08235, EC 1.17.3.2). Catalysed by xanthine dehydrogenase/oxidase: 119663668, 119663790, 119663954, 119664127, 119664128, 119676847, 119678388, 119678389, 119678391, 119678392, 119685360, 119685361.
6-Thioinosine-5'-monophosphate => 6-Thioxanthine 5'-monophosphate. 6-Thioinosine-5'-monophosphate + NAD+ + H2O <=> 6-Thioxanthine 5'-monophosphate + NADH + H+ (R08240, EC 1.1.1.205). Catalysed by IMP dehydrogenase: 119666475, 119666477.
6-Thioxanthine 5'-monophosphate => 6-Thioguanosine monophosphate. 6-Thioxanthine 5'-monophosphate + ATP + L-Glutamine + H2O <=> 6-Thioguanosine monophosphate + AMP + Diphosphate + L-Glutamate (R08244, EC 6.3.5.2). Catalysed by GMP synthase (glutamine-hydrolysing): bur (119683140).
6-Mercaptopurine ribonucleoside triphosphate => 6-Thioinosine-5'-monophosphate. 6-Mercaptopurine ribonucleoside triphosphate + H2O <=> 6-Thioinosine-5'-monophosphate + Diphosphate (R08243, EC 3.6.1.66). Catalysed by XTP/dITP diphosphohydrolase: 119689020.
N-Acetylisoniazid => Isonicotinic acid + Acetylhydrazine. N-Acetylisoniazid + H2O <=> Acetylhydrazine + Isonicotinic acid (R08249, EC 3.1.1.1). Catalysed by carboxylesterase 1: 119674352, 119681434, 119684205.
Hepatotoxins => R-S-Glutathione. Hepatotoxins + Glutathione <=> R-S-Glutathione (R11905, EC 2.5.1.18). Catalysed by glutathione S-transferase: 119664453, 119666834, 119666835, GstT3 (119667256), GstO1 (119668704), 119669190, 119669197, 119671540, 119671541, 119671585, Mgstl (119671586), 119674658, 119677956, 119677962, 119679050, 119679051, 119679053, 119679425, 119679647, GstE11 (119679681), 119680118, 119680833, 119680912, 119681173, GstD11 (119681349), 119681394, GstT1 (119682053), 119682490, 119682510, 119682753, 119682754, 119682900, 119683033, 119683040, 119683041, 119683090, 119683217, 119683218, GstE12 (119683751), 119683902, 119684013, 119684292, 119684667, GstE13 (119685846), GstE14 (119686487).
Isoniazid (JP19/USP/INN) => Hydrazine + Isonicotinic acid. Isoniazid + H2O <=> Isonicotinic acid + Hydrazine (R08251, EC 3.1.1.1). Catalysed by carboxylesterase 1: 119674352, 119681434, 119684205.
Irinotecan (INN) => SN-38. Irinotecan + H2O <=> SN-38 + 1,4'-Bipiperidine-1'-carboxylic acid (R08255, EC 3.1.1.1). Catalysed by carboxylesterase 1: 119674352, 119681434, 119684205.
SN-38 => SN38 glucuronide. SN-38 + UDP-glucuronate <=> SN38 glucuronide + UDP (R08259, EC 2.4.1.17). Catalysed by glucuronosyltransferase: 119662186, 119663041, 119663066, 119663247, 119666570, 119666571, 119666572, 119666574, 119667571, 119669656, Ugt36A1 (119669888), 119672486, 119674140, 119684972, Ugt301D1 (119689147), 119690017, 119690205, Ugt37C2 (119690275).
SN38 glucuronide => SN-38. SN38 glucuronide + H2O <=> SN-38 + D-Glucuronate (R08260, EC 3.2.1.31). Catalysed by beta-glucuronidase: 119677595, 119677596.
NPC => SN-38. NPC + H2O <=> SN-38 + 4-Amino-1-piperidinecarboxylic acid (R08258, EC 3.1.1.1). Catalysed by carboxylesterase 1: 119674352, 119681434, 119684205.

The pathway described above: Drug metabolism - other enzymes - Teleopsis dalmanni (Malaysian stalk-eyed fly)
KEGG pathway tda00983
Class: Metabolism > Xenobiotics biodegradation and metabolism
